IMP biosynthesis via de novo pathway in Chloebia gouldiae

Class: Purine metabolism. Proteins placed by automatic annotation (unreviewed entries).

Sub-pathway: 5-amino-1-(5-phospho-D-ribosyl)imidazole from N(2)-formyl-N(1)-(5-phospho-D-ribosyl)glycinamide
Step 2 of 2: phosphoribosylformylglycinamidine cyclo-ligase (EC 6.3.3.1); phosphoribosylamine--glycine ligase (EC 6.3.4.13); phosphoribosylglycinamide formyltransferase 1 (EC 2.1.2.2). Genes: DV515_00016089 (A0A3L8RTG4)
  2-formamido-N(1)-(5-O-phospho-beta-D-ribosyl)acetamidine + ATP = 5-amino-1-(5-phospho-beta-D-ribosyl)imidazole + ADP + phosphate + H(+) [RHEA:23032]
  5-phospho-beta-D-ribosylamine + glycine + ATP = N(1)-(5-phospho-beta-D-ribosyl)glycinamide + ADP + phosphate + H(+) [RHEA:17453]
  N(1)-(5-phospho-beta-D-ribosyl)glycinamide + (6R)-10-formyltetrahydrofolate = N(2)-formyl-N(1)-(5-phospho-beta-D-ribosyl)glycinamide + (6S)-5,6,7,8-tetrahydrofolate + H(+) [RHEA:15053]

Sub-pathway: 5-amino-1-(5-phospho-D-ribosyl)imidazole-4-carboxamide from 5-amino-1-(5-phospho-D-ribosyl)imidazole-4-carboxylate
Step 2 of 2: adenylosuccinate lyase (EC 4.3.2.2). Genes: DV515_00009061 (A0A3L8SE76)
  (2S)-2-[5-amino-1-(5-phospho-beta-D-ribosyl)imidazole-4-carboxamido]succinate = 5-amino-1-(5-phospho-beta-D-ribosyl)imidazole-4-carboxamide + fumarate [RHEA:23920]
  N(6)-(1,2-dicarboxyethyl)-AMP = fumarate + AMP [RHEA:16853]

Sub-pathway: IMP from 5-formamido-1-(5-phospho-D-ribosyl)imidazole-4-carboxamide
Step 1 of 1: IMP cyclohydrolase (EC 3.5.4.10); phosphoribosylaminoimidazolecarboxamide formyltransferase (EC 2.1.2.3). Genes: DV515_00013873 (A0A3L8RZP5)
  IMP + H2O = 5-formamido-1-(5-phospho-D-ribosyl)imidazole-4-carboxamide [RHEA:18445]
  (6R)-10-formyltetrahydrofolate + 5-amino-1-(5-phospho-beta-D-ribosyl)imidazole-4-carboxamide = 5-formamido-1-(5-phospho-D-ribosyl)imidazole-4-carboxamide + (6S)-5,6,7,8-tetrahydrofolate [RHEA:22192]
  10-formyldihydrofolate + 5-amino-1-(5-phospho-beta-D-ribosyl)imidazole-4-carboxamide = 5-formamido-1-(5-phospho-D-ribosyl)imidazole-4-carboxamide + 7,8-dihydrofolate [RHEA:59144]

Sub-pathway: N(1)-(5-phospho-D-ribosyl)glycinamide from 5-phospho-alpha-D-ribose 1-diphosphate
Step 1 of 2: amidophosphoribosyltransferase (EC 2.4.2.14). Genes: DV515_00002779 (A0A3L8SVY0)
  5-phospho-beta-D-ribosylamine + L-glutamate + diphosphate = 5-phospho-alpha-D-ribose 1-diphosphate + L-glutamine + H2O [RHEA:14905]

Not placed at a step:
Other members. Genes: DV515_00016088 (A0A3L8RUS3), DV515_00002778 (A0A3L8SV12)
